23S rRNA modification in Actinokineospora UTMC 2448

Genome GCF_024760565.1 (Actinomycetota); 2 of 12 orthologous groups present.

- RlmN, 23S rRNA A2503 and tRNA A37 adenine C2-methylase RlmN (COG0820; EC 2.1.1.192): Actkin_RS24310 (WP_189214470.1, 367 aa)
  (1) adenosine(2503) in 23S rRNA + 2 reduced [2Fe-2S]-[ferredoxin] + 2 S-adenosyl-L-methionine = 2-methyladenosine(2503) in 23S rRNA + 5'-deoxyadenosine + L-methionine + 2 oxidized [2Fe-2S]-[ferredoxin] + S-adenosyl-L-homocysteine. (2) adenosine(37) in tRNA + 2 reduced [2Fe-2S]-[ferredoxin] + 2 S-adenosyl-L-methionine = 2-methyladenosine(37) in tRNA + 5'-deoxyadenosine + L-methionine + 2 oxidized [2Fe-2S]-[ferredoxin] + S-adenosyl-L-homocysteine
- RluA, 23S rRNA- or tRNA-specific pseudouridine synthase RluA (COG0564; EC 5.4.99.28;EC 5.4.99.29): Actkin_RS15605 (WP_258907759.1, 303 aa), Actkin_RS23405 (WP_258907978.1, 294 aa)
  uridine(32) in tRNA = pseudouridine(32) in tRNA; uridine(746) in 23S rRNA = pseudouridine(746) in 23S rRNA
Not found in this genome: RlmE (COG0293), RlmF (COG3129), RlmH (COG1576), RlmJ (COG2961), RlmK (COG1092), RlmL (COG0116), RlmM (COG2933), RlhA (COG0826), MrnC (COG1939), YhaM (COG3481)
